Organism: Chondrus crispus
Source: MapMan bin assignment (Mercator4 X4, Ensembl Plants 39)

Alpha subunit (2):
- CHC_T00010148001 (Chaperonine 60)
- groEL (60 kDa chaperonin)

MapMan bin: Photosynthesis > photophosphorylation > chlororespiration > NADH dehydrogenase-like (NDH) complex > assembly and stabilization > Cpn60 chaperonin complex
Identifier: 1.1.8.1.6.2
Parent bin: Photosynthesis > photophosphorylation > chlororespiration > NADH dehydrogenase-like (NDH) complex > assembly and stabilization
Child terms with annotated genes: Photosynthesis > photophosphorylation > chlororespiration > NADH dehydrogenase-like (NDH) complex > assembly and stabilization > Cpn60 chaperonin complex > alpha subunit (2)
